Multi-process regulation > phosphatidylinositol and inositol phosphate system > degradation
Setaria italica, MapMan bin assignment (PLAZA 5.0)

Identifier: 27.5.2
Parent bin: Multi-process regulation > phosphatidylinositol and inositol phosphate system
Child terms with annotated genes: Multi-process regulation > phosphatidylinositol and inositol phosphate system > degradation > myo-inositol-1-phosphate phosphatase (1); Multi-process regulation > phosphatidylinositol and inositol phosphate system > degradation > inositol-phosphate monophosphatase (IMPL) (1); Multi-process regulation > phosphatidylinositol and inositol phosphate system > degradation > inositol-polyphosphate 1-phosphatase (SAL) (2); Multi-process regulation > phosphatidylinositol and inositol phosphate system > degradation > 5-phosphatase activities (24); Multi-process regulation > phosphatidylinositol and inositol phosphate system > degradation > phosphoinositide 3-phosphatase (PTEN) (1); Multi-process regulation > phosphatidylinositol and inositol phosphate system > degradation > phosphatidylinositol 3-phosphate phosphatase (MTM) (1); Multi-process regulation > phosphatidylinositol and inositol phosphate system > degradation > SAC phosphoinositide phosphatase activities (9); Multi-process regulation > phosphatidylinositol and inositol phosphate system > degradation > phosphatidylinositol phospholipase C (PI-PLC) (5)

Multi-process regulation > phosphatidylinositol and inositol phosphate system > degradation > myo-inositol-1-phosphate phosphatase (1):
Seita.9G177900

Multi-process regulation > phosphatidylinositol and inositol phosphate system > degradation > inositol-phosphate monophosphatase (IMPL) (1):
- Seita.1G073100

Multi-process regulation > phosphatidylinositol and inositol phosphate system > degradation > inositol-polyphosphate 1-phosphatase (SAL) (2):
Seita.7G280700 Seita.7G280600

Multi-process regulation > phosphatidylinositol and inositol phosphate system > degradation > 5-phosphatase activities (24):
Seita.2G050300, Seita.9G265800, Seita.1G160300, Seita.2G143400, Seita.1G323000, Seita.5G296200, Seita.3G198800, Seita.5G357200, Seita.4G092900, Seita.3G062800, Seita.3G165800, Seita.2G262300, Seita.9G532800, Seita.2G196700, Seita.9G164900, Seita.6G152300, Seita.6G217000, Seita.5G129900, Seita.9G059000, Seita.7G307600, Seita.3G165900, Seita.9G148100, Seita.8G006600, Seita.9G475400

Multi-process regulation > phosphatidylinositol and inositol phosphate system > degradation > phosphoinositide 3-phosphatase (PTEN) (1):
- Seita.2G322700

Multi-process regulation > phosphatidylinositol and inositol phosphate system > degradation > phosphatidylinositol 3-phosphate phosphatase (MTM) (1):
Seita.6G246000

Multi-process regulation > phosphatidylinositol and inositol phosphate system > degradation > SAC phosphoinositide phosphatase activities (9):
Seita.1G342500 Seita.9G517300 Seita.6G008600 Seita.1G290800 Seita.4G041400 Seita.9G441300 Seita.8G246900 Seita.3G230000 Seita.1G192600

Multi-process regulation > phosphatidylinositol and inositol phosphate system > degradation > phosphatidylinositol phospholipase C (PI-PLC) (5):
Seita.2G443500, Seita.7G332800, Seita.8G002100, Seita.9G441800, Seita.3G048500
